MapMan bin: Lipid metabolism > glycerolipid biosynthesis > phosphatidylcholine > aminoalcohol phosphotransferase
Species: Miscanthus sinensis
Database: MapMan bin assignment (PLAZA 5.0)
Identifier: 5.2.5.4
Parent bin: Lipid metabolism > glycerolipid biosynthesis > phosphatidylcholine

Genes assigned to this bin (6):
Misin07G017600, Misin08G014600, Misin15G090000, Misin18G085100, Misin19G082400, Misin19G121500
